Multi-process regulation > phosphatidylinositol and inositol phosphate system > biosynthesis > phosphatidylinositol kinase activities > phosphatidylinositol 4-kinase activities
Brassica napus, MapMan bin assignment (PLAZA 5.0)

Identifier: 27.5.1.4.2
Parent bin: Multi-process regulation > phosphatidylinositol and inositol phosphate system > biosynthesis > phosphatidylinositol kinase activities
Child terms with annotated genes: Multi-process regulation > phosphatidylinositol and inositol phosphate system > biosynthesis > phosphatidylinositol kinase activities > phosphatidylinositol 4-kinase activities > phosphatidylinositol 4-kinase (PI4K-alpha) (6); Multi-process regulation > phosphatidylinositol and inositol phosphate system > biosynthesis > phosphatidylinositol kinase activities > phosphatidylinositol 4-kinase activities > phosphatidylinositol 4-kinase (PI4K-beta) (4); Multi-process regulation > phosphatidylinositol and inositol phosphate system > biosynthesis > phosphatidylinositol kinase activities > phosphatidylinositol 4-kinase activities > phosphatidylinositol 4-kinase (PI4K-gamma) (24)

Multi-process regulation > phosphatidylinositol and inositol phosphate system > biosynthesis > phosphatidylinositol kinase activities > phosphatidylinositol 4-kinase activities > phosphatidylinositol 4-kinase (PI4K-alpha) (6):
A05p20670, A06p02740, A06p03880, C05p34900, C06p04080, C06p06220

Multi-process regulation > phosphatidylinositol and inositol phosphate system > biosynthesis > phosphatidylinositol kinase activities > phosphatidylinositol 4-kinase activities > phosphatidylinositol 4-kinase (PI4K-beta) (4):
C02p63120, A06p30780, A02p43140, C03p62200

Multi-process regulation > phosphatidylinositol and inositol phosphate system > biosynthesis > phosphatidylinositol kinase activities > phosphatidylinositol 4-kinase activities > phosphatidylinositol 4-kinase (PI4K-gamma) (24):
- C04p72190
- C03p30630
- C04p68600
- A09p39750
- C09p17770
- A04p31230
- C07p43510
- C05p11450
- A08p27270
- A06p35030
- C09p17290
- A09p14680
- C09p07320
- A09p49480
- A09p06580
- C03p27260
- C08p31860
- A06p42810
- A03p22990
- A09p14370
- C05p24620
- A04p34390
- C07p34270
- C03p72540
